Organism: Zea mays NC358
Source: MaizeGDB_E2P2_NC358 E2P2 pathway table (computationally predicted pathway/genome database)

Reactions in order:
1. coenzyme A + acetate + ATP <=> acetyl-CoA + diphosphate + AMP (EC 6.2.1.1)
   enzyme: acetate--CoA ligase, encoded by Zm00037ab014790, Zm00037ab061410, Zm00037ab084800, Zm00037ab134910, Zm00037ab245460, Zm00037ab315890, Zm00037ab399870

Genes (7): Zm00037ab014790, Zm00037ab061410, Zm00037ab084800, Zm00037ab134910, Zm00037ab245460, Zm00037ab315890, Zm00037ab399870

The pathway described above is: acetate conversion to acetyl-CoA

Identifier: PWY0-1313
Synonyms: acetic acid conversion to acetyl-CoA
Pathway class: Carboxylic Acid Degradation
Evidence in the reference record: experimental

Summary (from the reference record of this pathway):
This pathway is widely spread, and is found in archaea, bacteria and eukarya.

When halophilic archaebacteria grow on glucose they form acetate which is excreted into the medium. This conversion is catalyzed by the enzyme acetate-CoA ligase (ADP-forming) (see acetate formation from acetyl-CoA II). In stationary phase the cells consume the excreted acetate, in a pathway that involves its conversion back to acetyl-CoA. This reverse reaction is not catalyzed by acetate-CoA ligase (ADP-forming), but by acetyl-CoA synthetase (AMP-forming) [PMID 11409546].

In yeasts, respiratory dissimilation of pyruvate is initiated by its conversion into acetyl-CoA, which occurs either a direct reaction catalyzed by the mitochondrial pyruvate dehydrogenase complex, or via an indirect route, involving pyruvate decarboxylase, acetaldehyde dehydrogenase and acetyl-coenzyme A synthetase [PMID 13522696, 8012582].

Acetate plays multiple roles in the metabolism of Escherichia coli K-12. In the absence of other substrates acetate can serve as a total source of carbon and energy. The acs pathway (named after the acs gene, which encodes acetyl-CoA synthetase (AMP-forming) in this organism) is an inducible pathway that plays a major role in the aerobic utilization of acetate. Mutant strains blocked in the acs pathway grow poorly on acetate. Mutants blocked in both pathways are unable to grow on acetate. Because it is a high-affinity system, the acs pathway is the major scavenger of acetate when extracellular concentrations of it are low. It also enables Escherichia coli to utilize propanoate. Reviewed in Clark, D.P. and John E. Cronan. EcoSal module 3.4.4 [ECOSAL].
